Pyrimidine metabolism - Cyanobium sp. NIES-981
KEGG pathway cyi00240
Organism: Cyanobium sp. NIES-981 (Prokaryotes > Bacteria > Cyanobacteriota > Cyanobium)
Derived from the reference map by orthology, which does not show that the pathway is active here.
Class: Metabolism > Nucleotide metabolism

Pyrimidine ribonucleotide biosynthesis, UMP => UDP/UTP,CDP/CTP (module M00052, complete in this genome)
1) UMP <=> UDP. ATP + UMP <=> ADP + UDP (R00158, EC 2.7.4.22). Catalysed by uridylate kinase: pyrH (CBM981_0828).
2) UDP <=> UTP. ATP + UDP <=> ADP + UTP (R00156, EC 2.7.4.6). Catalysed by nucleoside-diphosphate kinase: ndk (CBM981_2096).
3) UTP => CTP. ATP + UTP + Ammonia <=> ADP + Orthophosphate + CTP (R00571, EC 6.3.4.2). Catalysed by CTP synthase: pyrG (CBM981_2504). Alternatively: ATP + UTP + L-Glutamine + H2O <=> ADP + Orthophosphate + CTP + L-Glutamate (R00573, EC 6.3.4.2). Catalysed by CTP synthase: pyrG.
4) CTP <=> CDP. ATP + CDP <=> ADP + CTP (R00570, EC 2.7.4.6). Catalysed by nucleoside-diphosphate kinase: ndk.

De novo pyrimidine biosynthesis, glutamine (+ PRPP) => UMP (module M00051, partly present)
1) L-Glutamine => Carbamoyl phosphate. 2 ATP + L-Glutamine + HCO3- + H2O <=> 2 ADP + Orthophosphate + L-Glutamate + Carbamoyl phosphate (R00575, EC 6.3.5.5). Catalysed by carbamoyl-phosphate synthase large subunit: carB (CBM981_1101); carbamoyl-phosphate synthase small subunit: carA (CBM981_0697).
2) Carbamoyl phosphate => N-Carbamoyl-L-aspartate. Carbamoyl phosphate + L-Aspartate <=> Orthophosphate + N-Carbamoyl-L-aspartate (R01397, EC 2.1.3.2). Catalysed by aspartate carbamoyltransferase catalytic subunit: CBM981_1109, pyrB (CBM981_1933).
3) N-Carbamoyl-L-aspartate <=> (S)-Dihydroorotate. (S)-Dihydroorotate + H2O <=> N-Carbamoyl-L-aspartate (R01993, EC 3.5.2.3). Catalysed by dihydroorotase: pyrC (CBM981_0819), pyrC (CBM981_1054).
4) (S)-Dihydroorotate <=> Orotate. (S)-Dihydroorotate + Fumarate <=> Orotate + Succinate (R01867, EC 1.3.98.1). Catalysed by dihydroorotate dehydrogenase (fumarate): CBM981_1673. Alternatively: (S)-Dihydroorotate + Quinone <=> Orotate + Hydroquinone (R01868, EC 1.3.5.2). Catalysed by dihydroorotate dehydrogenase: pyrD (CBM981_2063).
5) Orotate + 5-Phospho-alpha-D-ribose 1-diphosphate <=> Orotidine 5'-phosphate. Orotidine 5'-phosphate + Diphosphate <=> Orotate + 5-Phospho-alpha-D-ribose 1-diphosphate (R01870, EC 2.4.2.10). Catalysed by orotate phosphoribosyltransferase: pyrE (CBM981_2008); uridine monophosphate synthetase: pyrFE (CBM981_1052).
6) Orotidine 5'-phosphate => UMP. Orotidine 5'-phosphate <=> UMP + CO2 (R00965, EC 4.1.1.23). Catalysed by orotidine-5'-phosphate decarboxylase: pyrF (CBM981_2766); uridine monophosphate synthetase: pyrFE.

Pyrimidine deoxyribonucleotide biosynthesis, UDP => dTTP (module M00938, partly present)
1) UDP => dUDP. Reaction R02018. No gene is listed for this step.
2) dUDP <=> dUTP. ATP + dUDP <=> ADP + dUTP (R02331, EC 2.7.4.6). Catalysed by nucleoside-diphosphate kinase: ndk.
3) dUTP => dUMP. Reaction R02100. No gene is listed for this step.
4) dUMP => dTMP. 5,10-Methylenetetrahydrofolate + dUMP + NADPH + H+ <=> Tetrahydrofolate + dTMP + NADP+ (R06613, EC 2.1.1.148). Catalysed by thymidylate synthase (FAD): thyX (CBM981_1960).
5) dTMP => dTDP. ATP + dTMP <=> ADP + dTDP (R02094, EC 2.7.4.9). Catalysed by dTMP kinase: tmk (CBM981_3135).
6) dTDP <=> dTTP. ATP + dTDP <=> ADP + dTTP (R02093, EC 2.7.4.6). Catalysed by nucleoside-diphosphate kinase: ndk.

Further reactions
* 3-Ureidopropionate => beta-Alanine. 3-Ureidopropionate + H2O <=> beta-Alanine + CO2 + Ammonia (R00905, EC 3.5.1.6). Catalysed by beta-ureidopropionase / N-carbamoyl-L-amino-acid hydrolase: amaB (CBM981_1112).
* (R)-3-Ureidoisobutyrate => (R)-3-Amino-2-methylpropanoate. (R)-3-Ureidoisobutyrate + H2O <=> (R)-3-Amino-2-methylpropanoate + CO2 + Ammonia (R04666, EC 3.5.1.6). Catalysed by beta-ureidopropionase / N-carbamoyl-L-amino-acid hydrolase: amaB.
* Uracil => UMP. UMP + Diphosphate <=> Uracil + 5-Phospho-alpha-D-ribose 1-diphosphate (R00966, EC 2.4.2.9). Catalysed by uracil phosphoribosyltransferase: upp (CBM981_0603); pyrimidine operon attenuation protein / uracil phosphoribosyltransferase: pyrR (CBM981_2814).
* UMP => Uridine. UMP + H2O <=> Uridine + Orthophosphate (R00963, EC 3.1.3.5). Catalysed by 5'/3'-nucleotidase: surE (CBM981_2711).
* dUMP => dUDP. ATP + dUMP <=> ADP + dUDP (R02098, EC 2.7.4.9). Catalysed by dTMP kinase: tmk.
* dUMP => Deoxyuridine. dUMP + H2O <=> Deoxyuridine + Orthophosphate (R02102, EC 3.1.3.5). Catalysed by 5'/3'-nucleotidase: surE.
* dTMP => Thymidine. dTMP + H2O <=> Thymidine + Orthophosphate (R01569, EC 3.1.3.5). Catalysed by 5'/3'-nucleotidase: surE.
* dTTP => dTMP. dTTP + H2O <=> dTMP + Diphosphate (R11323, EC 3.6.1.-). Catalysed by nucleoside triphosphate pyrophosphatase: CBM981_2679.
* UTP => UMP. UTP + H2O <=> UMP + Diphosphate (R00662, EC 3.6.1.-). Catalysed by nucleoside triphosphate pyrophosphatase: CBM981_2679.
* UTP => dUTP. dUTP + Thioredoxin disulfide + H2O <=> UTP + Thioredoxin (R02023, EC 1.17.4.2). Catalysed by ribonucleotide reductase, class II: nrdJ (CBM981_1075).
* CTP => CMP. CTP + H2O <=> CMP + Diphosphate (R00515, EC 3.6.1.-). Catalysed by nucleoside triphosphate pyrophosphatase: CBM981_2679.
* Cytosine => Uracil. Cytosine + H2O <=> Uracil + Ammonia (R00974, EC 3.5.4.1). Catalysed by cytosine/creatinine deaminase: CBM981_1349.
* CMP => Cytidine. CMP + H2O <=> Cytidine + Orthophosphate (R00511, EC 3.1.3.5). Catalysed by 5'/3'-nucleotidase: surE.
* CMP <=> CDP. ATP + CMP <=> ADP + CDP (R00512, EC 2.7.4.25). Catalysed by pantoate ligase / CMP/dCMP kinase: panC_cmk (CBM981_1811).
* dCDP <=> dCTP. ATP + dCDP <=> ADP + dCTP (R02326, EC 2.7.4.6). Catalysed by nucleoside-diphosphate kinase: ndk.
* dCMP => Deoxycytidine. dCMP + H2O <=> Deoxycytidine + Orthophosphate (R01664, EC 3.1.3.5). Catalysed by 5'/3'-nucleotidase: surE.
* dCMP <=> dCDP. ATP + dCMP <=> ADP + dCDP (R01665, EC 2.7.4.25). Catalysed by pantoate ligase / CMP/dCMP kinase: panC_cmk.
* 2'-Deoxy-5-hydroxymethylcytidine-5'-diphosphate => 2'-Deoxy-5-hydroxymethylcytidine-5'-triphosphate. 2'-Deoxy-5-hydroxymethylcytidine-5'-diphosphate + ATP <=> 2'-Deoxy-5-hydroxymethylcytidine-5'-triphosphate + ADP (R00139, EC 2.7.4.6). Catalysed by nucleoside-diphosphate kinase: ndk.
* dCTP => dUTP. dCTP + H2O <=> dUTP + Ammonia (R02325, EC 3.5.4.13). Catalysed by dCTP deaminase: CBM981_1573, dcd (CBM981_1961).
* CTP => dCTP. dCTP + Thioredoxin disulfide + H2O <=> CTP + Thioredoxin (R02022, EC 1.17.4.2). Catalysed by ribonucleotide reductase, class II: nrdJ.
* 5-Methylcytosine => Thymine. 5-Methylcytosine + H2O <=> Thymine + Ammonia (R01411, EC 3.5.4.1). Catalysed by cytosine/creatinine deaminase: CBM981_1349.
* 3'-UMP => Uridine. 3'-UMP + H2O <=> Uridine + Orthophosphate (R01877, EC 3.1.3.6). Catalysed by 5'/3'-nucleotidase: surE.
* 3'-CMP => Cytidine. 3'-CMP + H2O <=> Cytidine + Orthophosphate (R02370, EC 3.1.3.6). Catalysed by 5'/3'-nucleotidase: surE.

Modules complete in this genome
* Pyrimidine ribonucleotide biosynthesis, UMP => UDP/UTP,CDP/CTP (M00052)
